L-phenylalanine biosynthesis in Caulobacter endophyticus

Class: Amino-acid biosynthesis. Proteins placed by automatic annotation (unreviewed entries).

Sub-pathway: phenylpyruvate from prephenate
Step 1 of 1: prephenate dehydratase (EC 4.2.1.51). Genes: DDF67_08010 (A0A2T9K4K8)
  prephenate + H(+) = 3-phenylpyruvate + CO2 + H2O [RHEA:21648]
